Organism: Paenarthrobacter aurescens TC1. Proteins placed by automatic annotation (unreviewed entries).

Sub-pathway: isocitrate from oxaloacetate
Step 1 of 2: citrate synthase (unknown stereospecificity) (EC 2.3.3.16); citrate (Si)-synthase (EC 2.3.3.1). Genes: gltA (AAur_1660, A1R5B1), gltA (AAur_2795, A1R8E4), gltA (AAur_pTC20150, A1RDJ6)
  oxaloacetate + acetyl-CoA + H2O = citrate + CoA + H(+) [RHEA:16845]
Step 2 of 2: aconitate hydratase (EC 4.2.1.3). Genes: acnA (AAur_1789, A1R5N6)
  citrate = D-threo-isocitrate [RHEA:10336]

Sub-pathway: succinyl-CoA from 2-oxoglutarate (dehydrogenase route)
Step 1 of 1: dihydrolipoyllysine-residue succinyltransferase (EC 2.3.1.61); oxoglutarate dehydrogenase (succinyl-transferring) (EC 1.2.4.2). Genes: sucA (AAur_2635, A1R7Z1)
  N(6)-[(R)-dihydrolipoyl]-L-lysyl-[protein] + succinyl-CoA = N(6)-[(R)-S(8)-succinyldihydrolipoyl]-L-lysyl-[protein] + CoA [RHEA:15213]
  N(6)-[(R)-lipoyl]-L-lysyl-[protein] + 2-oxoglutarate + H(+) = N(6)-[(R)-S(8)-succinyldihydrolipoyl]-L-lysyl-[protein] + CO2 [RHEA:12188]

Sub-pathway: succinate from succinyl-CoA (ligase route)
Step 1 of 1: succinate--CoA ligase (ADP-forming) (EC 6.2.1.5); succinate--CoA ligase (GDP-forming) (EC 6.2.1.4). Genes: sucD (AAur_1045, A1R3M1)
  succinate + ATP + CoA = succinyl-CoA + ADP + phosphate [RHEA:17661]
  GTP + succinate + CoA = succinyl-CoA + GDP + phosphate [RHEA:22120]

Sub-pathway: fumarate from succinate (eukaryal route)
Step 1 of 1: succinate dehydrogenase (EC 1.3.5.1). Genes: sdhA (AAur_1245, A1R467)
  a quinone + succinate = fumarate + a quinol [RHEA:40523]

Sub-pathway: (S)-malate from fumarate
Step 1 of 1: fumarate hydratase (EC 4.2.1.2). Genes: fumC (AAur_1299, A1R4B9)
  (S)-malate = fumarate + H2O [RHEA:12460]

Pathway: tricarboxylic acid cycle (carbohydrate metabolism) in Paenarthrobacter aurescens TC1.
